SLC26A9
Organism: Homo sapiens
Evidence: text mining, prediction, high-throughput screens or automatic expansion of pathway diagrams; not curated as such by hand
Identifier: Q7LBE3
Protein name: Solute carrier family 26 member 9

Text-mined or predicted regulation:
- Transcription factors without a cited paper, each regulates transcription of SLC26A9: CTCF, EGR1, FOS, FOXA1, GATA3, STAT1, TFAP2C [PAZAR, DoRothEA confidence D]; NFKB2, ZNF24 [ReMap, DoRothEA confidence D]; RAD21 [ENCODE-proximal]